phenylpropanoid biosynthesis

Organism: Brachypodium distachyon
Source: BrachypodiumCyc table of 20230103 (computationally predicted pathway/genome database)

Identifier: PWY-361
Synonyms: monolignol biosynthesis; monolignols biosynthesis; lignin biosynthesis
Pathway class: Lignin Biosynthesis; Secondary Cell Wall
Linked pathways: NADPH -> (S)-malate + NADP+ => pyruvate + CO2 + NADPH; sinapaldehyde -> ferulate and sinapate biosynthesis; coniferaldehyde -> monolignol glucosides biosynthesis -> ferulate and sinapate biosynthesis; 4-coumarate -> phenylpropanoid biosynthesis, initial reactions
Evidence in the reference record: experimental
References: PMID 14503002, 11960740

Summary (from the reference record of this pathway):
Lignin is a three dimensional polymer of phenylpropanoid alcohols (monolignols). Lignin is always associated with cell wall cellulose and hemicellulose, and provides mechanical rigidity to plant-supporting and plant-conducting tissues. There are three monolignols, p-coumaryl alcohol, coniferyl alcohol, and sinapyl alcohol. The relative amounts of these monolignols found in lignin show plant specificity. Gymnosperm lignins contain mainly coniferyl alcohol, angiosperm lignins contain both coniferyl alcohol and sinapyl alcohol, whereas all three types of monolignols are found within lignins of grasses. The transport of monolignols to the cell wall and their lignification to lignin is poorly understood. These events possibly involve glucosylation. Lignification is possibly catalyzed by peroxidase. In the past decade, the lignin biosynthesis pathway has been redrawn several times based on new genetic and biochemical evidences. The pathway depicted here only illustrates the major routes to lignin monomers.

Reactions in order:
1. 4-coumarate + coenzyme A + ATP => (E)-4-coumaroyl-CoA + AMP + diphosphate (EC 6.2.1.12; 4-COUMARATE--COA-LIGASE-RXN)
   enzyme: 4-coumarate--CoA ligase, encoded by Bradi1g31320, Bradi1g76430, Bradi2g45150, Bradi3g05750, Bradi3g18960, Bradi3g37300, Bradi3g52350, Bradi4g05415, Bradi4g19947, Bradi4g37570
2. L-quinate + (E)-4-coumaroyl-CoA => trans-5-O-(4-coumaroyl)-D-quinate + coenzyme A (EC 2.3.1.133; RXN-2601)
   no enzyme is linked to this step in the database
3. H+ + trans-5-O-(4-coumaroyl)-D-quinate + dioxygen + NADPH => chlorogenate + H2O + NADP+ (EC 1.14.13.36; 1.14.13.36-RXN)
   enzyme: trans-5-O-(4-coumaroyl)-D-quinate,NADPH:oxygen oxidoreductase (3-hydroxylating), encoded by Bradi2g21300
4. chlorogenate + coenzyme A <=> (E)-caffeoyl-CoA + L-quinate (EC 2.3.1; RXN-2622)
   no enzyme is linked to this step in the database
5. shikimate + (E)-4-coumaroyl-CoA => 4-coumaroylshikimate + coenzyme A (EC 2.3.1.133; 2.3.1.133-RXN)
   enzyme: shikimate O-hydroxycinnamoyltransferase, encoded by Bradi1g32280, Bradi1g47190, Bradi1g47232, Bradi1g52367, Bradi2g10330, Bradi2g60886, Bradi2g60898, Bradi3g12497, Bradi3g48530, Bradi5g14720
   follows step 1
6. 4-coumaroylshikimate + NADPH + dioxygen + H+ => 5-O-caffeoylshikimate + NADP+ + H2O (EC 1.14.13.36; RXN-2581)
   enzyme: p-coumaroyl ester 3'-hydroxylase, encoded by Bradi2g21300
7. 5-O-caffeoylshikimate + coenzyme A => (E)-caffeoyl-CoA + shikimate (EC 2.3.1; RXN-2621)
   enzyme: caffeoyl-CoA:shikimate O-(hydroxycinnamoyl)transferase, encoded by Bradi2g23740, Bradi2g55250, Bradi3g13237, Bradi3g13527, Bradi3g39140, Bradi5g16237
8. S-adenosyl-L-methionine + (E)-caffeoyl-CoA => H+ + feruloyl-CoA + S-adenosyl-L-homocysteine (EC 2.1.1.104; CAFFEOYL-COA-O-METHYLTRANSFERASE-RXN)
   enzyme: caffeoyl-CoA O-methyltransferase, encoded by Bradi1g14870, Bradi1g48370, Bradi2g02380, Bradi2g02390, Bradi3g16950, Bradi3g39380, Bradi3g39420, Bradi4g33340
   follows step 4
9. H+ + feruloyl-CoA + NADPH => coniferaldehyde + NADP+ + coenzyme A (EC 1.2.1.44; RXN-1106)
   enzyme: cinnamoyl-CoA reductase, encoded by Bradi1g35736, Bradi2g11337, Bradi4g33901
10. H+ + coniferaldehyde + NADPH + dioxygen => 5-hydroxy-coniferaldehyde + NADP+ + H2O (EC 1.14.13; RXN-1142)
   enzyme: coniferyl aldehyde 5-hydroxylase, encoded by Bradi1g36790, Bradi1g76110, Bradi1g77597, Bradi1g77740, Bradi3g30590
11. S-adenosyl-L-methionine + 5-hydroxy-coniferaldehyde => H+ + S-adenosyl-L-homocysteine + sinapaldehyde (EC 2.1.1.68; RXN-1143)
   no enzyme is linked to this step in the database
12. sinapaldehyde + NADPH + H+ => sinapyl alcohol + NADP+ (EC 1.1.1.195; RXN-1125)
   no enzyme is linked to this step in the database
13. coniferaldehyde + NADPH + H+ => coniferyl alcohol + NADP+ (EC 1.1.1.195, 1.1.1.194; RXN-2602)
   no enzyme is linked to this step in the database
   follows step 9
14. (E)-4-coumaroyl-CoA + NADPH + H+ => 4-coumaraldehyde + NADP+ + coenzyme A (EC 1.2.1.44; RXN-1101)
   enzyme: coumaroyl coenzyme A reductase, encoded by Bradi1g47300
   follows step 1
15. 4-coumaraldehyde + NADPH + H+ => 4-coumaryl alcohol + NADP+ (EC 1.1.1.195; RXN-1102)
   enzyme: Cynnamyl-alcohol dehydrogenase, encoded by XM_003570926
   enzyme: coumaryl alcohol dehydrogenase, encoded by Bradi3g06480

Genes (46): Bradi1g31320, Bradi1g76430, Bradi2g45150, Bradi3g05750, Bradi3g18960, Bradi3g37300, Bradi3g52350, Bradi4g05415, Bradi4g19947, Bradi4g37570, Bradi2g21300, Bradi1g32280, Bradi1g47190, Bradi1g47232, Bradi1g52367, Bradi2g10330, Bradi2g60886, Bradi2g60898, Bradi3g12497, Bradi3g48530, Bradi5g14720, Bradi2g23740, Bradi2g55250, Bradi3g13237, Bradi3g13527, Bradi3g39140, Bradi5g16237, Bradi1g14870, Bradi1g48370, Bradi2g02380, Bradi2g02390, Bradi3g16950, Bradi3g39380, Bradi3g39420, Bradi4g33340, Bradi1g35736, Bradi2g11337, Bradi4g33901, Bradi1g36790, Bradi1g76110, Bradi1g77597, Bradi1g77740, Bradi3g30590, Bradi1g47300, XM_003570926, Bradi3g06480
